Tetrahydrofolate biosynthesis in Chlorogloeopsis fritschii PCC 6912

Class: Cofactor biosynthesis. Proteins placed by automatic annotation (unreviewed entries).

Sub-pathway: 2-amino-4-hydroxy-6-hydroxymethyl-7,8-dihydropteridine diphosphate from 7,8-dihydroneopterin triphosphate
Step 3 of 4: dihydroneopterin aldolase (EC 4.1.2.25). Genes: PCC6912_16420 (A0A433NLU1)
  7,8-dihydroneopterin = 6-hydroxymethyl-7,8-dihydropterin + glycolaldehyde [RHEA:10540]
Step 4 of 4: 2-amino-4-hydroxy-6-hydroxymethyldihydropteridine diphosphokinase (EC 2.7.6.3). Genes: PCC6912_42490 (A0A3S1FE98)
  6-hydroxymethyl-7,8-dihydropterin + ATP = (7,8-dihydropterin-6-yl)methyl diphosphate + AMP + H(+) [RHEA:11412]

Sub-pathway: 7,8-dihydrofolate from 2-amino-4-hydroxy-6-hydroxymethyl-7,8-dihydropteridine diphosphate and 4-aminobenzoate
Step 1 of 2: dihydropteroate synthase (EC 2.5.1.15). Genes: folP (PCC6912_62820, A0A433MWT3)
  (7,8-dihydropterin-6-yl)methyl diphosphate + 4-aminobenzoate = 7,8-dihydropteroate + diphosphate [RHEA:19949]
